Organism: Erysiphe necator. Proteins placed by automatic annotation (unreviewed entries).

Member: deoxyhypusine monooxygenase (EC 1.14.99.29). Genes: LIA1 (EV44_g0757, A0A0B1P017)
  [eIF5A protein]-deoxyhypusine + AH2 + O2 = [eIF5A protein]-hypusine + A + H2O [RHEA:14101]

Pathway: eIF5A hypusination (protein modification) in Erysiphe necator.
